L-valine biosynthesis in Janibacter hoylei PVAS-1

Class: Amino-acid biosynthesis. Proteins placed by automatic annotation (unreviewed entries).

Sub-pathway: L-valine from pyruvate
Step 1 of 4: acetolactate synthase (EC 2.2.1.6). Genes: CWN80_13590 (K1E0A4), CWN80_13585 (A0A444B0G6)
  2 pyruvate + H(+) = (2S)-2-acetolactate + CO2 [RHEA:25249]
Step 2 of 4: ketol-acid reductoisomerase (NADP(+)) (EC 1.1.1.86); ketol-acid reductoisomerase [NAD(P)(+)] (EC 1.1.1.383). Genes: ilvC (CWN80_13595, K1DVA8)
  (2R)-2,3-dihydroxy-3-methylbutanoate + NADP(+) = (2S)-2-acetolactate + NADPH + H(+) [RHEA:22068]
  (2R,3R)-2,3-dihydroxy-3-methylpentanoate + NADP(+) = (S)-2-ethyl-2-hydroxy-3-oxobutanoate + NADPH + H(+) [RHEA:13493]
Step 3 of 4: dihydroxy-acid dehydratase (EC 4.2.1.9). Genes: ilvD (CWN80_13605, A0A444B0E4)
  (2R)-2,3-dihydroxy-3-methylbutanoate = 3-methyl-2-oxobutanoate + H2O [RHEA:24809]
  (2R,3R)-2,3-dihydroxy-3-methylpentanoate = (S)-3-methyl-2-oxopentanoate + H2O [RHEA:27694]
Step 4 of 4: branched-chain-amino-acid transaminase (EC 2.6.1.42). Genes: CWN80_13630 (A0A444B0F7)
  L-isoleucine + 2-oxoglutarate = (S)-3-methyl-2-oxopentanoate + L-glutamate [RHEA:24801]
  L-leucine + 2-oxoglutarate = 4-methyl-2-oxopentanoate + L-glutamate [RHEA:18321]
  L-valine + 2-oxoglutarate = 3-methyl-2-oxobutanoate + L-glutamate [RHEA:24813]
